Organism: Ceratophyllum demersum
Source: MapMan bin assignment (PLAZA 5.0)

Cyclodeaminase (1):
CDE07G0391

Pipecolate N-hydroxylase (2):
CDE06G1143, CDE04G3417

Pipecolate oxidase (1):
CDE02G4459

MapMan bin: External stimuli response > pathogen > defense mechanisms > systemic acquired resistance (SAR) > pipecolic acid metabolism
Identifier: 26.9.3.1.5
Parent bin: External stimuli response > pathogen > defense mechanisms > systemic acquired resistance (SAR)
Child terms with annotated genes: External stimuli response > pathogen > defense mechanisms > systemic acquired resistance (SAR) > pipecolic acid metabolism > cyclodeaminase (SARD4) (1); External stimuli response > pathogen > defense mechanisms > systemic acquired resistance (SAR) > pipecolic acid metabolism > pipecolate N-hydroxylase (FMO1) (2); External stimuli response > pathogen > defense mechanisms > systemic acquired resistance (SAR) > pipecolic acid metabolism > pipecolate oxidase (SOX) (1)
